# Ribosome - Pedobacter steynii
KEGG pathway psty03010
Organism: Pedobacter steynii (Prokaryotes > Bacteria > Bacteroidota > Pedobacter)
Derived from the reference map by orthology, which does not show that the pathway is active here.
Class: Genetic Information Processing > Translation

Genes:
- BFS30_04370: 30S ribosomal protein S1 [K02945]
- BFS30_04500: 30S ribosomal protein S2 [K02967]
- BFS30_12650: 30S ribosomal protein S3 [K02982]
- BFS30_12745: 30S ribosomal protein S4 [K02986]
- BFS30_12705: 30S ribosomal protein S5 [K02988]
- BFS30_13265: 30S ribosomal protein S6 [K02990]
- BFS30_12590: 30S ribosomal protein S7 [K02992]
- BFS30_12690: 30S ribosomal protein S8 [K02994]
- BFS30_04505: 30S ribosomal protein S9 [K02996]
- BFS30_12600: 30S ribosomal protein S10 [K02946]
- BFS30_12740: 30S ribosomal protein S11 [K02948]
- BFS30_12585: 30S ribosomal protein S12 [K02950]
- BFS30_12735: 30S ribosomal protein S13 [K02952]
- BFS30_12685: 30S ribosomal protein S14 [K02954]
- BFS30_26640: 30S ribosomal protein S15 [K02956]
- BFS30_05100: 30S ribosomal protein S16 [K02959]
- BFS30_12665: 30S ribosomal protein S17 [K02961]
- BFS30_13270: 30S ribosomal protein S18 [K02963]
- BFS30_12640: 30S ribosomal protein S19 [K02965]
- BFS30_13605: 30S ribosomal protein S20 [K02968]
- BFS30_13690: 30S ribosomal protein S21 [K02970]
- BFS30_13750: 50S ribosomal protein L1 [K02863]
- BFS30_12635: 50S ribosomal protein L2 [K02886]
- BFS30_12620: 50S ribosomal protein L3 [K02906]
- BFS30_12625: 50S ribosomal protein L4 [K02926]
- BFS30_12680: 50S ribosomal protein L5 [K02931]
- BFS30_12695: 50S ribosomal protein L6 [K02933]
- BFS30_13760: 50S ribosomal protein L7/L12 [K02935]
- BFS30_13275: 50S ribosomal protein L9 [K02939]
- BFS30_13755: 50S ribosomal protein L10 [K02864]
- BFS30_13745: 50S ribosomal protein L11 [K02867]
- BFS30_04510: 50S ribosomal protein L13 [K02871]
- BFS30_12670: 50S ribosomal protein L14 [K02874]
- BFS30_12715: 50S ribosomal protein L15 [K02876]
- BFS30_12655: 50S ribosomal protein L16 [K02878]
- BFS30_12755: 50S ribosomal protein L17 [K02879]
- BFS30_12700: 50S ribosomal protein L18 [K02881]
- BFS30_05070: 50S ribosomal protein L19 [K02884]
- BFS30_26350: 50S ribosomal protein L20 [K02887]
- BFS30_00670: 50S ribosomal protein L21 [K02888]
- BFS30_12645: 50S ribosomal protein L22 [K02890]
- BFS30_12630: 50S ribosomal protein L23 [K02892]
- BFS30_12675: 50S ribosomal protein L24 [K02895]
- BFS30_12525: 50S ribosomal protein L25/general stress protein Ctc [K02897]
- BFS30_08645: 50S ribosomal protein L28 [K02902]
- BFS30_12660: 50S ribosomal protein L29 [K02904]
- BFS30_12710: 50S ribosomal protein L30 [K02907]
- BFS30_00935: 50S ribosomal protein L31 [K02909]
- BFS30_08640: 50S ribosomal protein L33 [K02913]
- BFS30_26355: 50S ribosomal protein L35 [K02916]
- BFS30_08320: 16S ribosomal RNA [K01977]
- BFS30_08355: 16S ribosomal RNA [K01977]
- BFS30_10450: 16S ribosomal RNA [K01977]
- BFS30_04480: 16S ribosomal RNA [K01977]
- BFS30_08335: 23S ribosomal RNA [K01980]
- BFS30_08370: 23S ribosomal RNA [K01980]
- BFS30_10465: 23S ribosomal RNA [K01980]
- BFS30_04465: 23S ribosomal RNA [K01980]
- rrf (BFS30_08340): 5S ribosomal RNA [K01985]
- rrf (BFS30_08345): 5S ribosomal RNA [K01985]
- rrf (BFS30_08375): 5S ribosomal RNA [K01985]
- rrf (BFS30_10470): 5S ribosomal RNA [K01985]
- rrf (BFS30_04460): 5S ribosomal RNA [K01985]
